Reactions with no subsystem in Mycoplasma anseris ATCC 49234
Subsystem of EMBL GEMs Mycoplasma anseris ATCC 49234, a genome-scale metabolic model of Mycoplasma anseris ATCC 49234. It holds 4 reactions and 1 gene.

1. Hydroxymethylglutaryl CoA synthase (ir) (HMGCOASi), EC 2.3.3.10
   Acetoacetyl-CoA + Acetyl-CoA + H2O -> CoA + H+ + Hydroxymethylglutaryl CoA  (cytosol)

2. Hydroxymethylglutaryl CoA reductase (ir) (HMGCOARi), EC 1.1.1.34
   2 H+ + 2 NADPH + Hydroxymethylglutaryl CoA -> CoA + 2 NADP+ + R Mevalonate  (cytosol)

3. Phosphoglycerate mutase (PGM_1), EC 5.4.2.12
   3-Phospho-D-glycerate <-> D-Glycerate 2-phosphate  (cytosol)
   Genes: WP_033178970.1

4. Biomass reaction (Growth)
   0.000215957 10-Formyltetrahydrofolate + 0.497466 L-Alanine + 0.000215957 S-Adenosyl-L-methionine + 0.286451 L-Arginine + 0.233442 L-Asparagine + 0.233442 L-Aspartate + 52.4155 ATP + 0.00504062 Calcium + 0.00504062 Chloride + 0.000557809 CoA + 9.68419e-05 Co2+ + 0.129292 CTP + 0.000686609 Cu2+ + 0.0886878 L-Cysteine + 0.0253397 DATP + 0.0261638 DCTP + 0.0261638 DGTP + 0.0253397 DTTP + 0.000215957 FAD + 0.00650293 Fe2+ + 0.00756142 Fe3+ + 0.254849 L-Glutamine + 0.254849 L-Glutamate + 0.59329 Glycine + 0.208303 GTP + 47.0666 H2O + 0.0917461 L-Histidine + 0.281354 L-Isoleucine + 0.189029 Potassium + 0.436303 L-Leucine + 0.332324 L-Lysine + 0.148832 L-Methionine + 0.00840103 Magnesium + 0.000215957 5,10-Methylenetetrahydrofolate + 0.000669178 Mn2+ + 9.68419e-05 Menaquinol 8 + 0.00177318 NAD+ + 0.000432883 NADP+ + 0.179414 L-Phenylalanine + 0.214074 L-Proline + 0.000215957 Pyridoxal 5'-phosphate + 0.000215957 Riboflavin + 0.208977 L-Serine + 0.004201 Sulfate + 0.000215957 5,6,7,8-Tetrahydrofolate + 0.000215957 Thiamine diphosphate + 0.245675 L-Threonine + 0.0550478 L-Tryptophan + 0.133541 L-Tyrosine + 0.0968419 Undecaprenyl-diphospho-N-acetylmuramoyl-(N-acetylglucosamine)-L-ala-D-glu-meso-2,6-diaminopimeloyl-D-ala-D-ala + 0.139553 UTP + 0.409798 L-Valine + 0.000330231 Zinc -> 52.2462 ADP + 52.2462 H+ + 52.242 Phosphate + 0.749462 Diphosphate  (cytosol)